Pathway: Basal transcription factors - Paenibacillus beijingensis
KEGG pathway pbj03022
Organism: Paenibacillus beijingensis (Prokaryotes > Bacteria > Bacilli > Paenibacillus)
Derived from the reference map by orthology, which does not show that the pathway is active here.
Class: Genetic Information Processing > Transcription

Genes
- VN24_20040: helicase [K10843; EC 5.6.2.4]
- VN24_08800: ATP-dependent helicase [K10844; EC 5.6.2.3]
